LPS lipid A biosynthesis in Singulisphaera acidiphila DSM 18658

Class: Bacterial outer membrane biogenesis. Proteins placed by automatic annotation (unreviewed entries).

Member: UDP-N-acetylglucosamine diphosphorylase (EC 2.7.7.23); glucosamine-1-phosphate N-acetyltransferase (EC 2.3.1.157). Genes: glmU (Sinac_6338, L0DNN1)
  N-acetyl-alpha-D-glucosamine 1-phosphate + UTP + H(+) = UDP-N-acetyl-alpha-D-glucosamine + diphosphate [RHEA:13509]
  alpha-D-glucosamine 1-phosphate + acetyl-CoA = N-acetyl-alpha-D-glucosamine 1-phosphate + CoA + H(+) [RHEA:13725]
Member: UDP-3-O-(3-hydroxymyristoyl)glucosamine N-acyltransferase (EC 2.3.1.191). Genes: lpxD (Sinac_5299, L0DJ97)
  a UDP-3-O-[(3R)-3-hydroxyacyl]-alpha-D-glucosamine + a (3R)-hydroxyacyl-[ACP] = a UDP-2-N,3-O-bis[(3R)-3-hydroxyacyl]-alpha-D-glucosamine + holo-[ACP] + H(+) [RHEA:53836]
